MapMan bin: Protein biosynthesis > organelle machinery > translation termination > ribosome recycling factor (RRF)
Species: Sequoiadendron giganteum
Database: MapMan bin assignment (PLAZA 5.0)
Identifier: 17.7.5.3
Parent bin: Protein biosynthesis > organelle machinery > translation termination

Genes assigned to this bin (2):
- SEGI_16540
- SEGI_25463
